A KEGG organism pathway
Organism: Callorhinchus milii (elephant shark) (Eukaryotes > Animals > other Vertebrates > Cartilaginous fishes)
Projected from a reference pathway through KEGG orthologs, so not all of it need apply to this organism.

## Reactions
* Phosphatidylcholine <=> Arachidonate. Phosphatidylcholine + H2O <=> 1-Acyl-sn-glycero-3-phosphocholine + Arachidonate (R01317, EC 3.1.1.4). Catalysed by secretory phospholipase A2: pla2g12b (103181259), 103182661, 103190668, 103180664, 103188674, 103188680, pla2g1b (103189864), pla2g12a (103172023); phospholipase B1, membrane-associated: si:dkey-177p2.18 (103187376); cytosolic phospholipase A2: 103179984, 103189875; HRAS-like suppressor 3: 103171704.
* Arachidonate => Prostaglandin G2. Arachidonate + 2 Oxygen <=> Prostaglandin G2 (R01590, EC 1.14.99.1). Catalysed by prostaglandin-endoperoxide synthase 1: 103184666; prostaglandin-endoperoxide synthase 2: ptgs2b (103179983).
* Prostaglandin G2 => Prostaglandin H2. Prostaglandin H2 + Acceptor + H2O <=> Prostaglandin G2 + Reduced acceptor (R00073, EC 1.14.99.1). Catalysed by prostaglandin-endoperoxide synthase 1: 103184666; prostaglandin-endoperoxide synthase 2: ptgs2b.
* Prostaglandin F2alpha => 15-Keto-prostaglandin F2alpha. Prostaglandin F2alpha + NAD+ <=> 15-Keto-prostaglandin F2alpha + NADH + H+ (R02683, EC 1.1.1.141). Catalysed by 15-hydroxyprostaglandin dehydrogenase (NAD): hpgd (103180222), 103180223.
* Prostaglandin H2 <=> Prostaglandin E2 (R02265, EC 5.3.99.3). Catalysed by microsomal prostaglandin-E synthase 2: ptgesl (103183026); microsomal prostaglandin-E synthase 1: ptges (103183048); cytosolic prostaglandin-E synthase: 103189567.
* Prostaglandin E2 => (5Z,13E)-11alpha-Hydroxy-9,15-dioxoprost-5,13-dienoate. Prostaglandin E2 + NAD+ <=> (5Z,13E)-11alpha-Hydroxy-9,15-dioxoprost-5,13-dienoate + NADH + H+ (R02580, EC 1.1.1.141). Catalysed by 15-hydroxyprostaglandin dehydrogenase (NAD): hpgd, 103180223.
* (5Z,13E)-11alpha-Hydroxy-9,15-dioxoprost-5,13-dienoate => (5Z)-11alpha-Hydroxy-9,15-dioxoprostanoate. (5Z)-11alpha-Hydroxy-9,15-dioxoprostanoate + NAD+ <=> (5Z,13E)-11alpha-Hydroxy-9,15-dioxoprost-5,13-dienoate + NADH + H+ (R04556, EC 1.3.1.48). Catalysed by prostaglandin reductase 3: 103183218; prostaglandin reductase 1: ptgr1.1 (103187214); prostaglandin reductase 2: ptgr2 (103178467).
* (5Z,13E)-11alpha-Hydroxy-9,15-dioxoprost-5,13-dienoate => (5Z)-11alpha-Hydroxy-9,15-dioxoprostanoate. (5Z)-11alpha-Hydroxy-9,15-dioxoprostanoate + NADP+ <=> (5Z,13E)-11alpha-Hydroxy-9,15-dioxoprost-5,13-dienoate + NADPH + H+ (R04557, EC 1.3.1.48). Catalysed by prostaglandin reductase 3: 103183218; prostaglandin reductase 1: ptgr1.1; prostaglandin reductase 2: ptgr2.
* Prostaglandin E2 => Prostaglandin F2alpha. Prostaglandin F2alpha + NADP+ <=> Prostaglandin E2 + NADPH + H+ (R02581, EC 1.1.1.184, 1.1.1.189). Catalysed by carbonyl reductase 1: 103186742, 103186743.
* Prostaglandin H2 <=> Prostaglandin D2 (R02266, EC 5.3.99.2). Catalysed by prostaglandin-H2 D-isomerase / glutathione transferase: 103184489.
* Prostaglandin H2 <=> Prostaglandin I2 (R02267, EC 5.3.99.4). Catalysed by prostacyclin synthase: ptgis (103190529).
* Prostaglandin H2 <=> Thromboxane A2 (R02268, EC 5.3.99.5). Catalysed by thromboxane-A synthase: tbxas1 (103181850).
* 15(S)-HPETE => (15S)-15-Hydroxy-5,8,11-cis-13-trans-eicosatetraenoate. 2 Glutathione + 15(S)-HPETE <=> Glutathione disulfide + (15S)-15-Hydroxy-5,8,11-cis-13-trans-eicosatetraenoate + H2O (R07035, EC 1.11.1.12). Catalysed by phospholipid-hydroperoxide glutathione peroxidase: 103189927.
* 15(S)-HPETE <=> 15H-11,12-EETA (R07042, EC 1.14.14.1). Catalysed by cytochrome P450 family 2 subfamily J: 103185273.
* 15H-11,12-EETA => 11,12,15-THETA. 15H-11,12-EETA + H2O <=> 11,12,15-THETA (R07044, EC 1.14.14.1). Catalysed by cytochrome P450 family 2 subfamily J: 103185273.
* 15(S)-HPETE <=> 11H-14,15-EETA (R07043, EC 1.14.14.1). Catalysed by cytochrome P450 family 2 subfamily J: 103185273.
* 11H-14,15-EETA => 11,14,15-THETA. 11H-14,15-EETA + H2O <=> 11,14,15-THETA (R07045, EC 1.14.14.1). Catalysed by cytochrome P450 family 2 subfamily J: 103185273.
* Arachidonate => 5(S)-HPETE. Arachidonate + Oxygen <=> 5(S)-HPETE (R01595, EC 1.13.11.34). Catalysed by arachidonate 5-lipoxygenase: alox5a (103185827).
* 5(S)-HPETE => Leukotriene A4. 5(S)-HPETE <=> Leukotriene A4 + H2O (R03058, EC 1.13.11.34). Catalysed by arachidonate 5-lipoxygenase: alox5a.
* Leukotriene A4 => Leukotriene B4. Leukotriene A4 + H2O <=> Leukotriene B4 (R03057, EC 3.3.2.6). Catalysed by leukotriene-A4 hydrolase: lta4h (103188893).
* Leukotriene B4 => 12-Keto-leukotriene B4. Leukotriene B4 + NAD+ <=> 12-Keto-leukotriene B4 + H+ + NADH (R03863, EC 1.3.1.48). Catalysed by prostaglandin reductase 3: 103183218; prostaglandin reductase 1: ptgr1.1; prostaglandin reductase 2: ptgr2.
* Leukotriene B4 => 12-Keto-leukotriene B4. Leukotriene B4 + NADP+ <=> 12-Keto-leukotriene B4 + H+ + NADPH (R03864, EC 1.3.1.48). Catalysed by prostaglandin reductase 3: 103183218; prostaglandin reductase 1: ptgr1.1; prostaglandin reductase 2: ptgr2.
* Leukotriene A4 => Leukotriene C4. Leukotriene A4 + Glutathione <=> Leukotriene C4 (R03059, EC 4.4.1.20). Catalysed by leukotriene-C4 synthase: ltc4s (103188230).
* Leukotriene C4 => Leukotriene D4. Leukotriene C4 + H2O <=> Leukotriene D4 + L-Glutamate (R09875, EC 3.4.19.14). Catalysed by gamma-glutamyltranspeptidase / glutathione hydrolase / leukotriene-C4 hydrolase: 103179505, ggt5b (103179940), 103183976, 103173721.
* 5(S)-HPETE => 5(S)-HETE. 2 Glutathione + 5(S)-HPETE <=> Glutathione disulfide + 5(S)-HETE + H2O (R07034, EC 1.11.1.12). Catalysed by phospholipid-hydroperoxide glutathione peroxidase: 103189927.
* Arachidonate => 12(S)-HPETE. Arachidonate + Oxygen <=> 12(S)-HPETE (R01596, EC 1.13.11.31). Catalysed by arachidonate 12-lipoxygenase: alox12 (103190915).
* 12(S)-HPETE => 12(S)-HETE. 2 Glutathione + 12(S)-HPETE <=> Glutathione disulfide + 12(S)-HETE + H2O (R13043, EC 1.11.1.12). Catalysed by phospholipid-hydroperoxide glutathione peroxidase: 103189927.
* Arachidonate => 20-HETE. Arachidonate + [Reduced NADPH---hemoprotein reductase] + Oxygen <=> 20-HETE + [Oxidized NADPH---hemoprotein reductase] + H2O (R07041, EC 1.14.14.80). Catalysed by long-chain fatty acid omega-monooxygenase: 103183746.
* Arachidonate => 19(S)-HETE. Arachidonate + [Reduced NADPH---hemoprotein reductase] + Oxygen <=> 19(S)-HETE + [Oxidized NADPH---hemoprotein reductase] + H2O (R07046, EC 1.14.14.1, 1.14.14.80). Catalysed by cytochrome P450 family 2 subfamily J: 103185273; long-chain fatty acid omega-monooxygenase: 103183746.
* Arachidonate => 14,15-EET. Arachidonate + Oxygen + NADPH + H+ <=> 14,15-EET + NADP+ + H2O (R07048, EC 1.14.14.1). Catalysed by cytochrome P450 family 2 subfamily J: 103185273.
* Arachidonate => 11,12-EET. Arachidonate + Oxygen + NADPH + H+ <=> 11,12-EET + NADP+ + H2O (R07050, EC 1.14.14.1). Catalysed by cytochrome P450 family 2 subfamily J: 103185273.
* Arachidonate => 8,9-EET. Arachidonate + Oxygen + NADPH + H+ <=> 8,9-EET + NADP+ + H2O (R07051, EC 1.14.14.1). Catalysed by cytochrome P450 family 2 subfamily J: 103185273.
* Arachidonate => 5,6-EET. Arachidonate + Oxygen + NADPH + H+ <=> 5,6-EET + NADP+ + H2O (R07052, EC 1.14.14.1). Catalysed by cytochrome P450 family 2 subfamily J: 103185273.

## Compounds on the reference map, across all species
Phosphatidylcholine; Arachidonate; Prostaglandin H2; Prostaglandin E2; Prostaglandin F2alpha; Prostaglandin D2; Leukotriene A4; Prostaglandin I2; Leukotriene B4; Leukotriene C4; Thromboxane A2; 20-Hydroxyleukotriene E4; 15-OxoETE; (5Z)-11alpha-Hydroxy-9,15-dioxoprostanoate; (5Z,13E)-11alpha-Hydroxy-9,15-dioxoprost-5,13-dienoate; (15S)-15-Hydroxy-5,8,11-cis-13-trans-eicosatetraenoate; (5Z,13E)-9alpha-Hydroxy-11,15-dioxoprosta-5,13-dienoate; 5(S)-HETE; 8(R)-HPETE; (5Z,13E)-6,9alpha-Epoxy-11alpha-hydroxy-15-oxoprosta-5,13-dienoate; 20-OH-Leukotriene B4; 5(S)-HPETE; 12-Keto-leukotriene B4; 20-COOH-Leukotriene B4; Leukotriene D4; Leukotriene E4; Prostaglandin A2; Prostaglandin B2; Prostaglandin C2; Prostaglandin G2; Prostaglandin J2; Delta-12-Prostaglandin J2; 11-epi-Prostaglandin F2alpha; 15-Keto-prostaglandin F2alpha; 6-Keto-prostaglandin F1alpha; 6-Keto-prostaglandin E1; Thromboxane B2; 11-Dehydro-thromboxane B2; 12(S)-HPETE; 15(S)-HPETE; Lipoxin A4; Lipoxin B4; Leukotriene F4; 9,11,15-Trihydroxy-prosta-5,13-dien-1-oic acid; 15-Deoxy-Delta12,14-PGJ2; 5-OxoETE; 20-HETE; 19(S)-HETE; 5,6-EET; 8,9-EET; 11,12-EET; 14,15-EET; 5,6-DHET; 8,9-DHET; 11,12-DHET; 14,15-DHET; 8(S)-HETE; 12(S)-HETE; 16(R)-HETE; 9(S)-HETE; 11(R)-HETE; 15H-11,12-EETA; 11,12,15-THETA; 2,3-Dinor-8-iso prostaglandin F2alpha; 2,3-Dinor-8-iso prostaglandin F1alpha; 12-OxoETE; Hepoxilin A3; Trioxilin A3; Hepoxilin B3; Trioxilin B3; 12(R)-HPETE; 11H-14,15-EETA; 11,14,15-THETA; 5,6-Epoxytetraene; 11(R)-HPETE; 9(S)-HPETE; 12(R)-HETE; 8(S)-HPETE; 8(R)-HETE

This pathway is Arachidonic acid metabolism - Callorhinchus milii (elephant shark).
KEGG pathway cmk00590
Class: Metabolism > Lipid metabolism

## Related pathways
* Linoleic acid metabolism
